Exopolysaccharide biosynthesis - Maricurvus nonylphenolicus
KEGG pathway mny00543
Organism: Maricurvus nonylphenolicus (Prokaryotes > Bacteria > other Gammaproteobacteria > Maricurvus)
Projected from a reference pathway through KEGG orthologs, so not all of it need apply to this organism.
Only part of this genome's gene assignments is listed here.
Class: Metabolism > Glycan biosynthesis and metabolism

Extracellular polysaccharides or exopolysaccharides (EPS) are diverse macromolecules synthesized by microorganisms and secreted into the surrounding environment. Major parts of biofilms for bacterial communities are formed by exopolysaccharides, such as colonic acid, alginate, Psl polysaccharide, poly-N-acetyl-glucosamine and vibrio polysaccharide. Other examples of EPSs include amylovoran and stewartan in plant-pathogenic bacteria, as well as industrially used xanthan.

Genes:
* cysE_1 (R50073_05890): serine O-acetyltransferase [K00640; EC 2.3.1.30]
* cysE_2 (R50073_44690): serine O-acetyltransferase [K00640; EC 2.3.1.30]
* R50073_15960: alginate O-acetyltransferase AlgF [K19296]
